Clusters of the STRING functional association network
Organism: Selaginella moellendorffii
Each line gives the genes, then the name.

D8QUJ9_SELML, D8R5K5_SELML, D8R6R3_SELML, D8R8V7_SELML, D8RJ75_SELML, D8S477_SELML, D8S5N2_SELML, D8SFS5_SELML, D8SMQ1_SELML, D8T1B4_SELML -> Mixed, incl. Transcription elongation regulator 1-like, and PRP38 family
D8S514_SELML, D8SIU1_SELML, D8SP95_SELML, D8SW75_SELML, D8TFD8_SELML -> Uncharacterized
D8QUJ9_SELML, D8R5K5_SELML, D8R8V7_SELML, D8RJ75_SELML, D8S5N2_SELML -> Mixed, incl. U1 zinc finger, and PRP38 family
D8QT94_SELML, D8QW77_SELML, D8QXS0_SELML, D8QYW1_SELML, D8R274_SELML, D8REX0_SELML, D8RKV5_SELML, D8RM09_SELML, D8RMC1_SELML, D8RNF3_SELML, D8RQS6_SELML, D8RRS8_SELML, D8RVA8_SELML, D8RZ68_SELML, D8S6D0_SELML, D8S9M9_SELML, D8SFT7_SELML, D8SGI2_SELML, D8SKR0_SELML, D8T4F1_SELML, D8T7L2_SELML, D8T7M2_SELML -> Regulation of mitochondrial RNA catabolic process, and Pentatricopeptide repeat-containing protein At4g14850-like, plant
D8QT94_SELML, D8QW77_SELML, D8QXS0_SELML, D8R274_SELML, D8REX0_SELML, D8RM09_SELML, D8RVA8_SELML, D8S6D0_SELML, D8SFT7_SELML, D8T4F1_SELML, D8T7M2_SELML -> Pentatricopeptide repeat-containing protein At4g14850-like, plant, and PPR repeat
D8QT94_SELML, D8QW77_SELML, D8REX0_SELML, D8RVA8_SELML, D8T4F1_SELML, D8T7M2_SELML -> Uncharacterized
D8QYW1_SELML, D8RKV5_SELML, D8RMC1_SELML, D8RNF3_SELML, D8RQS6_SELML, D8RZ68_SELML, D8S9M9_SELML, D8SGI2_SELML, D8SKR0_SELML, D8T7L2_SELML -> Regulation of mitochondrial RNA catabolic process, and PPR repeat
D8QYW1_SELML, D8RMC1_SELML, D8RQS6_SELML, D8SGI2_SELML, D8T7L2_SELML -> Uncharacterized
D8QUW3_SELML, D8R0V9_SELML, D8R7U1_SELML, D8RFB6_SELML, D8RM68_SELML, D8RRN7_SELML, D8SFQ9_SELML, D8SW45_SELML, D8T158_SELML, D8TGF8_SELML -> Mixed, incl. Salt stress response/antifungal, and Pentacotripeptide-repeat region of PRORP
D8QUW3_SELML, D8R0V9_SELML, D8RM68_SELML, D8SFQ9_SELML, D8T158_SELML -> Mixed, incl. Pentacotripeptide-repeat region of PRORP, and Pentatricopeptide repeat-containing protein At1g15510-like
D8RZK2_SELML, D8S183_SELML, D8S3G3_SELML, D8S7C5_SELML, D8SVH2_SELML -> Mixed, incl. E motif
D8R6R3_SELML, D8S477_SELML, D8SFS5_SELML, D8SMQ1_SELML, D8T1B4_SELML -> Transcription elongation regulator 1-like, and PRP38 family
D8QNF8_SELML, D8QRG4_SELML, D8QS24_SELML, D8QS93_SELML, D8QSY0_SELML, D8QYM3_SELML, D8QZ91_SELML, D8R7W1_SELML, D8R914_SELML, D8RJD7_SELML, D8RKV4_SELML, D8RLT2_SELML, D8S017_SELML, D8SL03_SELML, D8SXN7_SELML -> Cytidine to uridine editing, and Pentatricopeptide repeat-containing protein At4g14850-like, plant
D8QNF8_SELML, D8QS24_SELML, D8QSY0_SELML, D8QYM3_SELML, D8RJD7_SELML -> Mixed, incl. Cytidine to uridine editing
D8QS93_SELML, D8QZ91_SELML, D8R7W1_SELML, D8RKV4_SELML, D8S017_SELML -> Mixed, incl. Pentatricopeptide repeat-containing protein At1g15510-like
D8QYA7_SELML, D8S4K6_SELML, D8S998_SELML, D8S9C1_SELML, D8SM23_SELML, D8SXC7_SELML -> Uncharacterized
D8QMY1_SELML, D8R300_SELML, D8RF94_SELML, D8S9J1_SELML, D8SDE8_SELML, D8SVS2_SELML, D8T0J3_SELML, D8T264_SELML, D8T5E9_SELML, D8T5J2_SELML, D8T621_SELML, D8T8P3_SELML, D8TBN4_SELML -> Mixed, incl. Carbohydrate mediated signaling, and Pentatricopeptide repeat-containing protein At1g15510-like
D8R300_SELML, D8RF94_SELML, D8SDE8_SELML, D8T264_SELML, D8T621_SELML, D8T8P3_SELML -> Mixed, incl. Pentatricopeptide repeat-containing protein At1g15510-like
D8QY27_SELML, D8RQV4_SELML, D8RZX4_SELML, D8SD24_SELML, D8SUT5_SELML, D8SVF7_SELML, D8T6H5_SELML -> Pentatricopeptide repeat-containing protein At4g14850-like, plant
D8QMJ8_SELML, D8RDV9_SELML, D8RIX9_SELML, D8RL26_SELML, D8RL67_SELML, D8RXD2_SELML, D8RYQ8_SELML, D8SY04_SELML, D8SZH6_SELML, D8T214_SELML, D8TEX1_SELML -> Pentatricopeptide repeat-containing protein At4g14850-like, plant
D8QMJ8_SELML, D8RDV9_SELML, D8RIX9_SELML, D8RL67_SELML, D8TEX1_SELML -> Uncharacterized
D8QZ92_SELML, D8RUT2_SELML, D8RWQ2_SELML, D8S5P9_SELML, D8S678_SELML, D8SQK1_SELML, D8SRS6_SELML, D8T660_SELML, D8T741_SELML, D8T7R6_SELML -> Pentatricopeptide repeat-containing protein At4g14850-like, plant
D8RWQ2_SELML, D8SQK1_SELML, D8SRS6_SELML, D8T660_SELML, D8T7R6_SELML -> Uncharacterized
D8QWS4_SELML, D8R2H4_SELML, D8T0N8_SELML, D8T5V5_SELML, D8TAN6_SELML -> Mixed, incl. Carbohydrate mediated signaling, and DYW domain
D8R4Q6_SELML, D8RKM7_SELML, D8S5R0_SELML, D8T8J5_SELML, D8TEL4_SELML -> Mixed, incl. DYW domain
D8QY15_SELML, D8R5M6_SELML, D8SDY6_SELML, D8SFC1_SELML, D8T851_SELML -> Uncharacterized
D8QTD5_SELML, D8QW61_SELML, D8RFJ2_SELML, D8RPB6_SELML, D8SHB1_SELML, D8SWP3_SELML -> Uncharacterized
D8R9D9_SELML, D8R9R4_SELML, D8RAA1_SELML, D8RPM1_SELML, D8RZG2_SELML, D8SEN9_SELML, D8SJZ2_SELML, D8SMC6_SELML, D8TCG4_SELML, D8TGC6_SELML -> Carbohydrate mediated signaling, and Pentatricopeptide repeat-containing protein At4g14850-like, plant
D8R9D9_SELML, D8R9R4_SELML, D8RZG2_SELML, D8SEN9_SELML, D8SMC6_SELML -> Uncharacterized
D8QRJ3_SELML, D8QWK5_SELML, D8QYD5_SELML, D8R4P6_SELML, D8RNS5_SELML, D8RQ59_SELML, D8RUD6_SELML, D8S2H1_SELML, D8S3R1_SELML, D8SC68_SELML, D8SGT3_SELML, D8SHD1_SELML, D8SHK6_SELML, D8SL11_SELML, D8T241_SELML, D8T2A0_SELML, D8T4L6_SELML, D8TBQ3_SELML, D8TBR7_SELML -> Pentatricopeptide repeat-containing protein At1g15510-like, and Pentatricopeptide repeat-containing protein At4g14850-like, plant
D8QWK5_SELML, D8R4P6_SELML, D8RNS5_SELML, D8RUD6_SELML, D8SHK6_SELML, D8SL11_SELML, D8T4L6_SELML, D8TBQ3_SELML -> Mostly uncharacterized, incl. Pentatricopeptide repeat-containing protein At1g15510-like
D8QRJ3_SELML, D8S3R1_SELML, D8SGT3_SELML, D8SHD1_SELML, D8T241_SELML, D8T2A0_SELML -> Mixed, incl. PPR repeat
D8QNU1_SELML, D8R749_SELML, D8RKW2_SELML, D8RYQ1_SELML, D8S8F5_SELML, D8SAV3_SELML, D8SJ85_SELML, D8SQA7_SELML, D8SRP2_SELML, D8SS49_SELML, D8T5U0_SELML -> DYW domain, and Pentatricopeptide repeat-containing protein At4g14850-like, plant
D8R749_SELML, D8RKW2_SELML, D8RYQ1_SELML, D8SAV3_SELML, D8SRP2_SELML -> Mixed, incl. DYW domain
D8QNX7_SELML, D8QPG0_SELML, D8RKG8_SELML, D8RKN2_SELML, D8S1L3_SELML, D8SL19_SELML, D8SM25_SELML, D8T1D7_SELML, D8T215_SELML, D8T5G4_SELML, D8T956_SELML, D8TAT2_SELML -> Pentatricopeptide repeat-containing protein At4g14850-like, plant
D8QNX7_SELML, D8RKG8_SELML, D8S1L3_SELML, D8T5G4_SELML, D8T956_SELML, D8TAT2_SELML -> Uncharacterized
D8QPG0_SELML, D8RKN2_SELML, D8SL19_SELML, D8SM25_SELML, D8T1D7_SELML -> Mixed, incl. PPR repeat
D8R0K3_SELML, D8R1A4_SELML, D8RFF1_SELML, D8RNS8_SELML, D8RQS1_SELML, D8RTM1_SELML, D8SSL5_SELML, D8SZD4_SELML, D8T296_SELML, D8T847_SELML -> Pentatricopeptide repeat-containing protein At4g14850-like, plant
D8QMI0_SELML, D8QN19_SELML, D8QRH9_SELML, D8QSU0_SELML, D8QWQ7_SELML, D8R0D1_SELML, D8R3X2_SELML, D8R7Q1_SELML, D8RAI2_SELML, D8RBP4_SELML, D8RBQ6_SELML, D8RDI7_SELML, D8REJ6_SELML, D8RI37_SELML, D8RSX6_SELML, D8RV72_SELML, D8RVT3_SELML, D8RXX2_SELML, D8RYX3_SELML, D8S0D1_SELML, D8S1X0_SELML, D8S4F8_SELML, D8S5Y6_SELML, D8SCI7_SELML, D8SCM6_SELML, D8SCM7_SELML, ABH1-1, D8SMZ5_SELML, D8SV26_SELML, D8SVD0_SELML, D8SVH5_SELML, EID1-1, D8SXF6_SELML, D8T0N5_SELML, D8T1W4_SELML, D8T2S3_SELML, ABH1-2 -> Mixed, incl. U1 snRNP, and Nuclear cap binding complex
D8RFF1_SELML, D8RQS1_SELML, D8RTM1_SELML, D8SSL5_SELML, D8SZD4_SELML -> Uncharacterized
